One subsystem of Lelliottia_amnigena_S34_bc34__testmultiplegenomes_RAST_fbamodel_SEED_model (TheMEMOLab/SalmonMicrobialGenomeAtlas_SMGA), a genome-scale metabolic model of Lelliottia amnigena: 11 reactions and 17 genes.
The model file names no subsystems; reactions are grouped by the subsystem or pathway that their identifiers have in BiGG, VMH, KEGG or MetaCyc, so a group may be only a fragment of its pathway.

- NADP + 2,3-Dihydroxy-3-methylvalerate ⇌ NADPH + H+ + (R)-3-Hydroxy-3-methyl-2-oxopentanoate in the cytosol_0. 2 3 Dihydroxy 3 methylpentanoate NADP plus oxidoreductase isomerizing (EC 1.1.1.86), encoded by Lelliottia_amnigena_S34_bc34__testmultiplegenomes.RAST.CDS.4640.
- Pyruvate + L-Valine ⇌ L-Alanine + 3-Methyl-2-oxobutanoate in the cytosol_0. L-Valine:pyruvate aminotransferase (EC 2.6.1.66), encoded by Lelliottia_amnigena_S34_bc34__testmultiplegenomes.RAST.CDS.5017.
- H2O + Acetyl-CoA + 3-Methyl-2-oxobutanoate → CoA + H+ + 2-Isopropylmalate in the cytosol_0. acetyl CoA 3 methyl 2 oxobutanoate C acetyltransferase thioester hydrolysing carboxymethyl forming (EC 2.3.3.13, 4.1.3.12), encoded by Lelliottia_amnigena_S34_bc34__testmultiplegenomes.RAST.CDS.5652 or Lelliottia_amnigena_S34_bc34__testmultiplegenomes.RAST.CDS.3473 or Lelliottia_amnigena_S34_bc34__testmultiplegenomes.RAST.CDS.3474.
- 2-Isopropylmalate ⇌ H2O + 2-Isopropylmaleate in the cytosol_0. 2-Isopropylmalate hydro-lyase (EC 4.2.1.33), encoded by Lelliottia_amnigena_S34_bc34__testmultiplegenomes.RAST.CDS.5648 or ((Lelliottia_amnigena_S34_bc34__testmultiplegenomes.RAST.CDS.5650 or Lelliottia_amnigena_S34_bc34__testmultiplegenomes.RAST.CDS.5649) and Lelliottia_amnigena_S34_bc34__testmultiplegenomes.RAST.CDS.5648) or (Lelliottia_amnigena_S34_bc34__testmultiplegenomes.RAST.CDS.5650 or Lelliottia_amnigena_S34_bc34__testmultiplegenomes.RAST.CDS.5649).
- 3-Isopropylmalate ⇌ H2O + 2-Isopropylmaleate in the cytosol_0. 3-Isopropylmalate hydro-lyase (EC 4.2.1.33), encoded by Lelliottia_amnigena_S34_bc34__testmultiplegenomes.RAST.CDS.5648 or (Lelliottia_amnigena_S34_bc34__testmultiplegenomes.RAST.CDS.5648 and (Lelliottia_amnigena_S34_bc34__testmultiplegenomes.RAST.CDS.5649 or Lelliottia_amnigena_S34_bc34__testmultiplegenomes.RAST.CDS.5650)) or (Lelliottia_amnigena_S34_bc34__testmultiplegenomes.RAST.CDS.5649 or Lelliottia_amnigena_S34_bc34__testmultiplegenomes.RAST.CDS.5650).
- NAD + 3-Isopropylmalate ⇌ NADH + H+ + 2-isopropyl-3-oxosuccinate in the cytosol_0. 3-Isopropylmalate:NAD+ oxidoreductase (EC 1.1.1.85), encoded by Lelliottia_amnigena_S34_bc34__testmultiplegenomes.RAST.CDS.5651.
- H+ + 2-isopropyl-3-oxosuccinate → CO2 + 4MOP in the cytosol_0. 2-Oxo-4-methyl-3-carboxypentanoate decarboxylation, encoded by unknown gene.
- 2,3-Dihydroxy-3-methylvalerate → H2O + 3MOP in the cytosol_0. 2 3 Dihydroxy 3 methylpentanoate hydro lyase (EC 4.2.1.9), encoded by Lelliottia_amnigena_S34_bc34__testmultiplegenomes.RAST.CDS.4643.
- NADH + CO2 + 2-Oxobutyrate ⇌ NAD + D-erythro-3-Methylmalate in the cytosol_0. 2R 3S 3 methylmalate NAD plus oxidoreductase (EC 1.1.1.85), encoded by Lelliottia_amnigena_S34_bc34__testmultiplegenomes.RAST.CDS.5651.
- NADP + 2,3-Dihydroxy-isovalerate ⇌ NADPH + H+ + 2-Oxo-3-hydroxyisovalerate in the cytosol_0. 2 3 Dihydroxy 3 methylbutanoate NADP plus oxidoreductase isomerizing (EC 1.1.1.86), encoded by Lelliottia_amnigena_S34_bc34__testmultiplegenomes.RAST.CDS.4640.
- Pyruvate + H+ + 2-Oxobutyrate → CO2 + 2-Aceto-2-hydroxybutanoate in the cytosol_0. pyruvate 2 oxobutanoate acetaldehydetransferase decarboxylating (EC 2.2.1.6), encoded by Lelliottia_amnigena_S34_bc34__testmultiplegenomes.RAST.CDS.1660 or (Lelliottia_amnigena_S34_bc34__testmultiplegenomes.RAST.CDS.5654 or Lelliottia_amnigena_S34_bc34__testmultiplegenomes.RAST.CDS.4646 or Lelliottia_amnigena_S34_bc34__testmultiplegenomes.RAST.CDS.4864) or (Lelliottia_amnigena_S34_bc34__testmultiplegenomes.RAST.CDS.5655 or Lelliottia_amnigena_S34_bc34__testmultiplegenomes.RAST.CDS.4865 or Lelliottia_amnigena_S34_bc34__testmultiplegenomes.RAST.CDS.4645).

Genes: Lelliottia_amnigena_S34_bc34__testmultiplegenomes.RAST.CDS.5652, Lelliottia_amnigena_S34_bc34__testmultiplegenomes.RAST.CDS.3473, Lelliottia_amnigena_S34_bc34__testmultiplegenomes.RAST.CDS.3474, Lelliottia_amnigena_S34_bc34__testmultiplegenomes.RAST.CDS.4640, Lelliottia_amnigena_S34_bc34__testmultiplegenomes.RAST.CDS.5017, Lelliottia_amnigena_S34_bc34__testmultiplegenomes.RAST.CDS.5648, Lelliottia_amnigena_S34_bc34__testmultiplegenomes.RAST.CDS.5649, Lelliottia_amnigena_S34_bc34__testmultiplegenomes.RAST.CDS.5650, Lelliottia_amnigena_S34_bc34__testmultiplegenomes.RAST.CDS.5651, Lelliottia_amnigena_S34_bc34__testmultiplegenomes.RAST.CDS.4643, Lelliottia_amnigena_S34_bc34__testmultiplegenomes.RAST.CDS.1660, Lelliottia_amnigena_S34_bc34__testmultiplegenomes.RAST.CDS.5654, Lelliottia_amnigena_S34_bc34__testmultiplegenomes.RAST.CDS.4646, Lelliottia_amnigena_S34_bc34__testmultiplegenomes.RAST.CDS.4864, Lelliottia_amnigena_S34_bc34__testmultiplegenomes.RAST.CDS.5655, Lelliottia_amnigena_S34_bc34__testmultiplegenomes.RAST.CDS.4865, Lelliottia_amnigena_S34_bc34__testmultiplegenomes.RAST.CDS.4645

Subsystem: Valine, leucine and isoleucine biosynthesis